Streptomyces clavuligerus F1D4

Carbohydrate-active enzymes of this genome, by CAZy family (locus or protein name [GenBank protein]).
Taxonomy ID: 1901
Lineage: cellular organisms; Bacteria; Bacillati; Actinomycetota; Actinomycetes; Kitasatosporales; Streptomycetaceae; Streptomyces
Glycoside Hydrolases (GH) in 76 proteins; GlycosylTransferases (GT) in 54 proteins; Polysaccharide Lyases (PL) in 5 proteins; Carbohydrate Esterases (CE) in 7 proteins; Auxiliary Activitys (AA) in 5 proteins; Carbohydrate-Binding Modules (CBM) in 47 proteins

GH1 (1): I3J05_04585 [QPL68227.1]
GH3 (2): I3J05_08375 [QPL68899.1]; I3J05_18995 [QPL70768.1]
GH4 (2): I3J05_19410 [QPL70842.1]; I3J05_24680 [QPL71768.1]
GH6 (1): I3J05_18625 [QPL70710.1]
GH13 (5): I3J05_21210 [QPL71154.1]; I3J05_21190 [QPL71150.1]; I3J05_07185 [QPL68686.1]; I3J05_07190 (TreS) [QPL68687.1]; I3J05_04560 (TreY) [QPL68223.1]
GH13+CBM41+CBM41+CBM48+GH13 (1): I3J05_21215 (PulA) [QPL71155.1]
GH15 (2): I3J05_23080 [QPL71485.1]; I3J05_23355 [QPL72783.1]
GH16+CBM13 (1): I3J05_28840 [QPL73427.1]
GH18 (2): I3J05_25075 [QPL71836.1]; I3J05_09020 [QPL69005.1]
GH18+CBM13+CBM5 (1): I3J05_28940 [QPL73018.1]
GH18+CBM5 (2): I3J05_23840 [QPL71615.1]; I3J05_18705 [QPL72691.1]
GH20 (2): I3J05_09945 [QPL69172.1]; I3J05_18275 [QPL70651.1]
GH23 (1): I3J05_12935 [QPL72599.1]
GH25 (2): I3J05_08170 [QPL68863.1]; I3J05_29865 [QPL73187.1]
GH26 (2): I3J05_16450 [QPL72651.1]; I3J05_16455 [QPL70329.1]
GH27+CBM51 (2): I3J05_03150 [QPL67973.1]; I3J05_24870 [QPL71801.1]
GH27+CBM51+CBM51 (1): I3J05_14755 [QPL70024.1]
GH28 (2): I3J05_03140 [QPL67971.1]; I3J05_03130 [QPL67969.1]
GH29 (1): I3J05_29235 [QPL73071.1]
GH29+CBM32 (1): I3J05_03125 [QPL67968.1]
GH31 (1): I3J05_26470 [QPL72087.1]
GH35 (1): I3J05_22330 [QPL71353.1]
GH36 (1): I3J05_02765 [QPL67903.1]
GH38 (1): I3J05_24685 [QPL71769.1]
GH46 (1): I3J05_03990 (fragment) [QPL72447.1]
GH75 (1): I3J05_03815 [QPL68093.1]
GH77 (1): I3J05_19455 (MalQ) [QPL70851.1]
GH89+CBM108 (1): I3J05_21225 [QPL72740.1]
GH95 (2): I3J05_04340 [QPL68183.1]; I3J05_03685 [QPL72441.1]
GH97 (1): I3J05_06670 [QPL68592.1]
GH101 (1): I3J05_22325 [QPL71352.1]
GH109 (1): I3J05_25815 [QPL71969.1]
GH113 (1): I3J05_25020 [QPL71825.1]
GH171 (1): I3J05_27880 [QPL72340.1]
GH178 (1): I3J05_20725 [QPL71074.1]
GH184 (1): I3J05_16115 [QPL70268.1]
GHnc (9): I3J05_23205 [QPL71507.1]; I3J05_01055 [QPL67613.1]; I3J05_20665 [QPL72725.1]; I3J05_09180 [QPL69036.1]; I3J05_09395 [QPL69076.1]; I3J05_29255 [QPL73075.1]; I3J05_08650 [QPL68942.1]; I3J05_11295 [QPL69408.1]; I3J05_07040 [QPL68658.1]
GHnc+CBM50 (4): I3J05_17530 [QPL70516.1]; I3J05_17525 [QPL70515.1]; I3J05_23455 [QPL71549.1]; I3J05_01895 [QPL67755.1]
GT1 (3): I3J05_29075 [QPL73042.1]; I3J05_04520 (MgT) [QPL68216.1]; I3J05_24495 [QPL71735.1]
GT2 (16): I3J05_17975 [QPL70600.1]; I3J05_00240 [QPL72379.1]; I3J05_12050 [QPL69545.1]; I3J05_18635 [QPL70712.1]; I3J05_17915 [QPL70589.1]; I3J05_25190 [QPL71857.1]; I3J05_29920 [QPL73197.1]; I3J05_24770 [QPL71783.1]; I3J05_16460 [QPL70330.1]; I3J05_01155 [QPL67631.1]; I3J05_15525 [QPL70164.1]; I3J05_09890 [QPL69161.1]; I3J05_26620 [QPL72114.1]; I3J05_00805 [QPL67572.1]; I3J05_00795 [QPL72389.1]; I3J05_25010 [QPL71823.1]
GT4 (16): I3J05_19735 [QPL70901.1]; I3J05_23460 [QPL71550.1]; I3J05_27065 [QPL72198.1]; I3J05_09435 [QPL69083.1]; I3J05_19715 [QPL70897.1]; I3J05_02315 [QPL67827.1]; I3J05_01880 (GlgA) [QPL67753.1]; I3J05_21670 [QPL71236.1]; I3J05_07490 [QPL68739.1]; I3J05_23345 [QPL71530.1]; I3J05_20715 [QPL71072.1]; I3J05_00275 [QPL72380.1]; I3J05_12675 (MshA) [QPL69662.1]; I3J05_27660 [QPL72300.1]; I3J05_04155 [QPL72451.1]; I3J05_00310 [QPL72381.1]
GT20 (1): I3J05_12480 [QPL69626.1]
GT28 (1): I3J05_21925 (MurG) [QPL71281.1]
GT35 (1): I3J05_07180 (GlgP) [QPL68685.1]
GT39 (1): I3J05_17260 [QPL70467.1]
GT51 (5): I3J05_15825 [QPL70216.1]; I3J05_14280 [QPL72615.1]; I3J05_18535 [QPL72686.1]; I3J05_01025 [QPL67607.1]; I3J05_09130 [QPL69027.1]
GT81 (1): I3J05_12490 [QPL69628.1]
GT119 (4): I3J05_21920 (FtsW) [QPL71280.1]; I3J05_19690 (RodA) [QPL70892.1]; I3J05_13980 [QPL69892.1]; I3J05_08085 [QPL68847.1]
GT121 (1): I3J05_09425 [QPL69081.1]
GTnc (4): I3J05_11905 [QPL72586.1]; I3J05_15300 [QPL70123.1]; I3J05_09710 [QPL69132.1]; I3J05_30760 [QPL73351.1]
PL8 (1): I3J05_06535 [QPL68570.1]
PL12 (1): I3J05_00285 [QPL67485.1]
PL31 (1): I3J05_00765 [QPL67566.1]
PL38 (1): I3J05_26730 [QPL72136.1]
PLnc (1): I3J05_12665 [QPL69661.1]
CE4 (2): I3J05_01600 [QPL67705.1]; I3J05_11895 [QPL69518.1]
CE7 (1): I3J05_00635 [QPL67541.1]
CE9 (1): I3J05_12450 (NagA) [QPL69620.1]
CE14 (2): I3J05_09520 (McA) [QPL69099.1]; I3J05_08900 (MshB) [QPL68983.1]
CEnc (1): I3J05_30045 [QPL73222.1]
AA10 (5): I3J05_18655 [QPL70715.1]; I3J05_01315 [QPL67660.1]; I3J05_11660 [QPL69477.1]; I3J05_27990 [QPL72358.1]; I3J05_29735 [QPL73161.1]
CBM2+GH18 (1): I3J05_07470 [QPL72505.1]
CBM3+GHnc (1): I3J05_28435 [QPL72932.1]
CBM6 (2): I3J05_02680 [QPL67887.1]; I3J05_03370 [QPL72437.1]
CBM12 (1): I3J05_01275 [QPL67652.1]
CBM12+GH19 (2): I3J05_11245 [QPL69400.1]; I3J05_11250 [QPL69401.1]
CBM13 (10): I3J05_29810 [QPL73176.1]; I3J05_00775 [QPL67568.1]; I3J05_07140 [QPL68677.1]; I3J05_30685 [QPL73337.1]; I3J05_28825 [QPL72999.1]; I3J05_09105 [QPL69022.1]; I3J05_25290 [QPL71876.1]; I3J05_19000 [QPL70769.1]; I3J05_03165 [QPL67975.1]; I3J05_03490 [QPL68032.1]
CBM16+GH18 (2): I3J05_09290 [QPL69056.1]; I3J05_06025 [QPL68482.1]
CBM35 (1): I3J05_12435 [QPL69617.1]
CBM35+CBM35 (1): I3J05_15855 [QPL72643.1]
CBM35+GH105 (1): I3J05_03455 [QPL68026.1]
CBM35+GH28 (1): I3J05_03445 [QPL68024.1]
CBM48+GH13 (3): I3J05_04590 (TreZ) [QPL68228.1]; I3J05_07200 (GlgB) [QPL72501.1]; I3J05_04555 (GlgX) [QPL68222.1]
CBM50 (2): I3J05_23690 [QPL71587.1]; I3J05_02760 [QPL67902.1]
CBM57 (1): I3J05_24020 [QPL71647.1]
CBMnc (1): I3J05_15580 [QPL70175.1]
CBMnc+GH92 (1): I3J05_04785 [QPL72467.1]